Thiamine diphosphate biosynthesis in Methylococcus geothermalis

Class: Cofactor biosynthesis. Proteins placed by automatic annotation (unreviewed entries).

Sub-pathway: thiamine phosphate from 4-amino-2-methyl-5-diphosphomethylpyrimidine and 4-methyl-5-(2-phosphoethyl)-thiazole
Step 1 of 1: thiamine phosphate synthase (EC 2.5.1.3). Genes: thiE (GNH96_01135, A0A858Q4G8)
  2-[(2R,5Z)-2-carboxy-4-methylthiazol-5(2H)-ylidene]ethyl phosphate + 4-amino-2-methyl-5-(diphosphooxymethyl)pyrimidine + 2 H(+) = thiamine phosphate + CO2 + diphosphate [RHEA:47844]
  4-methyl-5-(2-phosphooxyethyl)-thiazole + 4-amino-2-methyl-5-(diphosphooxymethyl)pyrimidine + H(+) = thiamine phosphate + diphosphate [RHEA:22328]
  2-(2-carboxy-4-methylthiazol-5-yl)ethyl phosphate + 4-amino-2-methyl-5-(diphosphooxymethyl)pyrimidine + 2 H(+) = thiamine phosphate + CO2 + diphosphate [RHEA:47848]

Sub-pathway: thiamine diphosphate from thiamine phosphate
Step 1 of 1: thiamine-phosphate kinase (EC 2.7.4.16). Genes: thiL (GNH96_07410, A0A858QCB4)
  thiamine phosphate + ATP = thiamine diphosphate + ADP [RHEA:15913]

Not placed at a step:
Member: phosphomethylpyrimidine synthase (EC 4.1.99.17). Genes: thiC (GNH96_14135, A0A858QAQ9)
  5-amino-1-(5-phospho-beta-D-ribosyl)imidazole + S-adenosyl-L-methionine = 4-amino-2-methyl-5-(phosphooxymethyl)pyrimidine + CO + 5'-deoxyadenosine + formate + L-methionine + 3 H(+) [RHEA:24840]
Member: thiazole synthase (EC 2.8.1.10). Genes: thiS (GNH96_12590, A0A858QA24)
  [ThiS sulfur-carrier protein]-C-terminal-Gly-aminoethanethioate + 2-iminoacetate + 1-deoxy-D-xylulose 5-phosphate = [ThiS sulfur-carrier protein]-C-terminal Gly-Gly + 2-[(2R,5Z)-2-carboxy-4-methylthiazol-5(2H)-ylidene]ethyl phosphate + 2 H2O + H(+) [RHEA:26297]
Other members. Genes: thiO (GNH96_14160, A0A858QAY2), GNH96_15030 (A0A858QB07)
